L-lysine degradation via saccharopine pathway in Pararhizobium mangrovi

Class: Amino-acid degradation. Proteins placed by automatic annotation (unreviewed entries).

Sub-pathway: glutaryl-CoA from L-lysine
Step 6 of 6: dihydrolipoyllysine-residue succinyltransferase (EC 2.3.1.61). Genes: odhB (FJU11_10515, A0A506U7V3)
  N(6)-[(R)-dihydrolipoyl]-L-lysyl-[protein] + succinyl-CoA = N(6)-[(R)-S(8)-succinyldihydrolipoyl]-L-lysyl-[protein] + CoA [RHEA:15213]
